(S)-3-hydroxy-3-methylglutaryl-CoA degradation in Immundisolibacter cernigliae

Class: Metabolic intermediate metabolism. Proteins placed by automatic annotation (unreviewed entries).

Sub-pathway: acetoacetate from (S)-3-hydroxy-3-methylglutaryl-CoA
Step 1 of 1: hydroxymethylglutaryl-CoA lyase (EC 4.1.3.4). Genes: PG2T_12255 (A0A1B1YXU6)
  (3S)-3-hydroxy-3-methylglutaryl-CoA = acetoacetate + acetyl-CoA [RHEA:24404]
